Organism: Cajanus cajan. Proteins placed by automatic annotation (unreviewed entries).

Sub-pathway: 1-deoxy-D-xylulose 5-phosphate from D-glyceraldehyde 3-phosphate and pyruvate
Step 1 of 1: 1-deoxy-D-xylulose-5-phosphate synthase (EC 2.2.1.7). Genes: KK1_003707 (A0A151SRI0), KK1_003699 (A0A151SRI8), KK1_004324 (A0A151ST76), KK1_017384 (A0A151T702), KK1_012543 (A0A151TGZ8)
  D-glyceraldehyde 3-phosphate + pyruvate + H(+) = 1-deoxy-D-xylulose 5-phosphate + CO2 [RHEA:12605]

Pathway: 1-deoxy-D-xylulose 5-phosphate biosynthesis (metabolic intermediate biosynthesis) in Cajanus cajan.
